Protein homeostasis > ubiquitin-proteasome system > membrane-associated protein degradation > ER-associated protein degradation (ERAD) > substrate extraction > membrane protein retrotranslocase (DFM1)
Arabidopsis thaliana, MapMan bin assignment (PLAZA 5.0)

Identifier: 19.2.4.2.2.2
Parent bin: Protein homeostasis > ubiquitin-proteasome system > membrane-associated protein degradation > ER-associated protein degradation (ERAD) > substrate extraction

Genes assigned to this bin (3):
- DER2.2 (DERLIN-2.2)
- DER2.1 (DERLIN-2.1)
- DER1 (DERLIN-1)
